# Benzoate degradation - Microcella humidisoli
KEGG pathway mhum00362
Organism: Microcella humidisoli (Prokaryotes > Bacteria > Actinomycetota > Microcella)
Projected from a reference pathway through KEGG orthologs, so not all of it need apply to this organism.
Class: Metabolism > Xenobiotics biodegradation and metabolism

Reactions
2-Oxo-2,3-dihydrofuran-5-acetate => 3-Oxoadipate. 2-Oxo-2,3-dihydrofuran-5-acetate + H2O <=> 3-Oxoadipate (R02991, EC 3.1.1.24). Catalysed by 3-oxoadipate enol-lactonase / 4-carboxymuconolactone decarboxylase: pcaC (NNL39_07985).
Cyclohexane-1-carboxylate => trans-4-Hydroxycyclohexanecarboxylate. Cyclohexane-1-carboxylate + 2 Reduced ferredoxin + Oxygen + 2 H+ <=> trans-4-Hydroxycyclohexanecarboxylate + 2 Oxidized ferredoxin + H2O (R13327, EC 1.14.15.40). Catalysed by 3-phenylpropionate/trans-cinnamate dioxygenase ferredoxin reductase component: NNL39_08025; ferredoxin, 2Fe-2S: NNL39_08020.
Catechol => 2-Hydroxymuconate semialdehyde. Catechol + Oxygen <=> 2-Hydroxymuconate semialdehyde (R00816, EC 1.13.11.2). Catalysed by catechol 2,3-dioxygenase: NNL39_04565.
3-Oxoadipate => 3-Oxoadipyl-CoA. Succinyl-CoA + 3-Oxoadipate <=> Succinate + 3-Oxoadipyl-CoA (R02990, EC 2.8.3.6). Catalysed by 3-oxoadipate CoA-transferase, alpha subunit: NNL39_08040; 3-oxoadipate CoA-transferase, beta subunit: NNL39_08045.
3-Oxoadipyl-CoA => Succinyl-CoA + Acetyl-CoA. Succinyl-CoA + Acetyl-CoA <=> CoA + 3-Oxoadipyl-CoA (R00829, EC 2.3.1.16). Catalysed by acetyl-CoA acyltransferase: NNL39_12230.
3,4-Dihydroxybenzoate => 3-Carboxy-cis,cis-muconate. 3,4-Dihydroxybenzoate + Oxygen <=> 3-Carboxy-cis,cis-muconate (R01631, EC 1.13.11.3). Catalysed by protocatechuate 3,4-dioxygenase, alpha subunit: pcaG (NNL39_07970); protocatechuate 3,4-dioxygenase, beta subunit: pcaH (NNL39_07965).
3-Carboxy-cis,cis-muconate => 2-Carboxy-2,5-dihydro-5-oxofuran-2-acetate. 2-Carboxy-2,5-dihydro-5-oxofuran-2-acetate <=> 3-Carboxy-cis,cis-muconate (R03307, EC 5.5.1.2). Catalysed by 3-carboxy-cis,cis-muconate cycloisomerase: NNL39_07975.
2-Carboxy-2,5-dihydro-5-oxofuran-2-acetate <=> 2-Oxo-2,3-dihydrofuran-5-acetate. 2-Carboxy-2,5-dihydro-5-oxofuran-2-acetate <=> 2-Oxo-2,3-dihydrofuran-5-acetate + CO2 (R03470, EC 4.1.1.44). Catalysed by 3-oxoadipate enol-lactonase / 4-carboxymuconolactone decarboxylase: pcaC.
3,4-Dihydroxybenzoate => 4-Carboxy-2-hydroxymuconate semialdehyde. 3,4-Dihydroxybenzoate + Oxygen <=> 4-Carboxy-2-hydroxymuconate semialdehyde (R01632, EC 1.13.11.8). Catalysed by protocatechuate 4,5-dioxygenase, beta chain: NNL39_01420.
4-Hydroxybenzoate <=> 3,4-Dihydroxybenzoate. 4-Hydroxybenzoate + Oxygen + NADPH + H+ <=> 3,4-Dihydroxybenzoate + NADP+ + H2O (R01298, EC 1.14.13.2). Catalysed by p-hydroxybenzoate 3-monooxygenase: NNL39_07955.
3-Oxopimeloyl-CoA => Glutaryl-CoA. 3-Oxopimeloyl-CoA + CoA <=> Glutaryl-CoA + Acetyl-CoA (R05586, EC 2.3.1.16). Catalysed by acetyl-CoA acyltransferase: NNL39_12230.
Glutaryl-CoA => Crotonoyl-CoA. Glutaryl-CoA + Electron-transferring flavoprotein <=> Crotonoyl-CoA + Reduced electron-transferring flavoprotein + CO2 (R02488, EC 1.3.8.6). Catalysed by glutaryl-CoA dehydrogenase: NNL39_02495, NNL39_10935.
Acetoacetyl-CoA => Acetyl-CoA. 2 Acetyl-CoA <=> CoA + Acetoacetyl-CoA (R00238, EC 2.3.1.16). Catalysed by acetyl-CoA acyltransferase: NNL39_12230.
3-Sulfocatechol => 2-Hydroxymuconate. 3-Sulfocatechol + Oxygen + H2O <=> 2-Hydroxymuconate + Sulfite (R07795, EC 1.13.11.2). Catalysed by catechol 2,3-dioxygenase: NNL39_04565.
